EMBL GEMs Wohlfahrtiimonas larvae kbl006: Nucleotide Salvage Pathway
Organism: Wohlfahrtiimonas larvae kbl006
86 reactions and 43 genes.
The model file names no subsystems; reactions are grouped by the subsystem or pathway that their identifiers have in BiGG, VMH, KEGG or MetaCyc, so a group may be only a fragment of its pathway.

1. 2',3'-cyclic-nucleotide phosphodiesterase (UMP) (periplasm), EC 3.1.4.16
   2',3'-Cyclic UMP + H2O → 3'-UMP + H+  (periplasm)
   Genes: WP_077924806.1

2. 3'-nucleotidase (UMP) (periplasm), EC 3.1.3.6
   3'-UMP + H2O → Phosphate + Uridine  (periplasm)
   Genes: WP_077924806.1

3. 2',3'-cyclic-nucleotide phosphodiesterase (CMP) (periplasm), EC 3.1.4.16
   2',3'-Cyclic CMP + H2O → 3'-cmp + H+  (periplasm)
   Genes: WP_077924806.1

4. 3'-nucleotidase (CMP) (periplasm), EC 3.1.3.6
   3'-cmp + H2O → Cytidine + Phosphate  (periplasm)
   Genes: WP_077924806.1

5. 2',3'-cyclic-nucleotide phosphodiesterase (AMP) (periplasm), EC 3.1.4.16
   2',3'-Cyclic AMP + H2O → 3'-AMP + H+  (periplasm)
   Genes: WP_077924806.1

6. 3'-nucleotidase (AMP) (periplasm), EC 3.1.3.6
   3'-AMP + H2O → Adenosine + Phosphate  (periplasm)
   Genes: WP_077924806.1

7. 2',3'-cyclic-nucleotide phosphodiesterase (GMP) (periplasm), EC 3.1.4.16
   2',3'-Cyclic GMP + H2O → 3'-GMP + H+  (periplasm)
   Genes: WP_077924806.1

8. 3'-nucleotidase (GMP) (periplasm), EC 3.1.3.6
   3'-GMP + H2O → Guanosine + Phosphate  (periplasm)
   Genes: WP_077924806.1

9. Adenine deaminase, EC 3.5.4.2
   Adenine + H+ + H2O → Hypoxanthine + Ammonium  (cytosol)
   Genes: WP_077926838.1 or WP_077926839.1

10. Hypoxanthine phosphoribosyltransferase (Hypoxanthine), EC 2.4.2.8
   Hypoxanthine + 5-Phospho-alpha-D-ribose 1-diphosphate → IMP + Diphosphate  (cytosol)
   Genes: WP_077926010.1 or WP_077926168.1

11. Adenylate kinase, EC 2.7.4.3
   AMP + ATP ⇌ 2 ADP  (cytosol)
   Genes: WP_077925721.1

12. Adentylate kinase (GTP), EC 2.7.4.4
   AMP + GTP ⇌ ADP + GDP  (cytosol)
   Genes: WP_077925721.1

13. ADPribose diphosphatase, EC 3.6.1.13
   ADPribose + H2O → AMP + 2 H+ + Alpha-D-Ribose 5-phosphate  (cytosol)
   Genes: WP_077924772.1 or WP_077925892.1

14. Adenine phosphoribosyltransferase, EC 2.4.2.8
   Adenine + 5-Phospho-alpha-D-ribose 1-diphosphate → AMP + Diphosphate  (cytosol)
   Genes: WP_077924623.1

15. Ap4A synthetase, EC 2.7.7
   2 ATP + H+ → P1,P4-Bis(5'-adenosyl) tetraphosphate + Diphosphate  (cytosol)
   Genes: WP_077926395.1

16. Ap4A hydrolase, EC 3.6.1.41
   P1,P4-Bis(5'-adenosyl) tetraphosphate + H2O → 2 ADP + 2 H+  (cytosol)
   Genes: WP_077925551.1

17. ATP amine hydrolysis (spontaneous), EC 3.5.4.18
   ATP + H+ + H2O → ITP + Ammonium  (cytosol)
   Genes: none (spontaneous)

18. Adentylate kinase (ITP)
   AMP + ITP ⇌ ADP + IDP  (cytosol)
   Genes: WP_077925721.1

19. Nucleoside-triphosphatase (ITP), EC 3.6.1.5
   H2O + ITP → H+ + IDP + Phosphate  (cytosol)
   Genes: WP_077925473.1

20. Nucleoside triphosphate pyrophosphorylase (itp), EC 3.6.1.8
   H2O + ITP → H+ + IMP + Diphosphate  (cytosol)
   Genes: WP_077926144.1 or WP_077926550.1

21. Cytosine deaminase, EC 3.5.4.1
   Cytosine + H+ + H2O → Ammonium + Uracil  (cytosol)
   Genes: WP_077925165.1 or WP_077925934.1

22. Uracil phosphoribosyltransferase, EC 2.4.2.9
   5-Phospho-alpha-D-ribose 1-diphosphate + Uracil → Diphosphate + UMP  (cytosol)
   Genes: WP_077925151.1

23. 5'-nucleotidase (UMP), EC 3.1.3.5
   H2O + UMP → Phosphate + Uridine  (cytosol)
   Genes: WP_077924806.1 or WP_077924885.1

24. UMP kinase, EC 2.7.4.4
   ATP + UMP ⇌ ADP + UDP  (cytosol)
   Genes: WP_077924644.1 or WP_077925176.1

25. Cytidylate kinase (CMP), EC 2.7.4.25
   ATP + CMP ⇌ ADP + CDP  (cytosol)
   Genes: WP_077924644.1

26. Nucleoside-diphosphate kinase (ATP:CDP), EC 2.7.4.6
   ATP + CDP ⇌ ADP + CTP  (cytosol)
   Genes: WP_077925721.1 or WP_077926134.1

27. Nucleoside-triphosphatase (CTP), EC 3.6.1.5
   CTP + H2O → CDP + H+ + Phosphate  (cytosol)
   Genes: WP_077925473.1

28. Ribonucleoside-diphosphate reductase (CDP), EC 1.17.4.1
   CDP + Reduced thioredoxin → DCDP + H2O + Oxidized thioredoxin  (cytosol)
   Genes: WP_077925223.1 or WP_077925943.1 or (WP_077925932.1 and WP_077925933.1) or (WP_077925223.1 and WP_077925932.1 and WP_077925933.1)

29. Cytidylate kinase (dCMP), EC 2.7.4.25
   ATP + DCMP ⇌ ADP + DCDP  (cytosol)
   Genes: WP_077924644.1

30. Nucleoside-diphosphate kinase (ATP:dCDP), EC 2.7.4.6
   ATP + DCDP ⇌ ADP + DCTP  (cytosol)
   Genes: WP_077925721.1 or WP_077926134.1

31. DCTP deaminase, EC 3.5.4.13
   DCTP + H+ + H2O → DUTP + Ammonium  (cytosol)
   Genes: WP_077925772.1

32. DUTP diphosphatase, EC 3.6.1.23
   DUTP + H2O → DUMP + H+ + Diphosphate  (cytosol)
   Genes: WP_077926144.1 or WP_077926782.1

33. 5'-nucleotidase (dUMP), EC 3.1.3.89
   DUMP + H2O → Deoxyuridine + Phosphate  (cytosol)
   Genes: WP_077924806.1 or WP_077924885.1

34. Deoxyuridine kinase (ATP:Deoxyuridine), EC 2.7.1.21
   ATP + Deoxyuridine → ADP + DUMP + H+  (cytosol)

35. Thymidylate synthase, EC 2.1.1.45
   DUMP + 5,10-Methylenetetrahydrofolate → 7,8-Dihydrofolate + DTMP  (cytosol)
   Genes: WP_077925093.1

36. DTMP kinase, EC 2.7.4.9
   ATP + DTMP ⇌ ADP + DTDP  (cytosol)
   Genes: WP_077926724.1

37. Nucleoside-diphosphate kinase (ATP:dTDP), EC 2.7.4.6
   ATP + DTDP ⇌ ADP + DTTP  (cytosol)
   Genes: WP_077925721.1 or WP_077926134.1

38. Nucleoside triphosphate pyrophosphorylase (dttp), EC 3.6.1.19
   DTTP + H2O → DTMP + H+ + Diphosphate  (cytosol)
   Genes: WP_077926144.1

39. 5'-nucleotidase (dTMP), EC 3.1.3.89
   DTMP + H2O → Phosphate + Thymidine  (cytosol)
   Genes: WP_077924806.1 or WP_077924885.1

40. Thymidine phosphorylase, EC 2.4.2.4
   Phosphate + Thymidine ⇌ 2-Deoxy-D-ribose 1-phosphate + Thymine  (cytosol)

41. Uridylate kinase (dUMP), EC 2.7.4.9
   ATP + DUMP ⇌ ADP + DUDP  (cytosol)
   Genes: WP_077925176.1

42. Nucleoside-diphosphate kinase (ATP:dUDP), EC 2.7.4.6
   ATP + DUDP ⇌ ADP + DUTP  (cytosol)
   Genes: WP_077925721.1 or WP_077926134.1

43. Nucleoside triphosphate pyrophosphorylase (dctp), EC 3.6.1.65
   DCTP + H2O → DCMP + H+ + Diphosphate  (cytosol)
   Genes: WP_077926144.1

44. 5'-nucleotidase (dCMP), EC 3.1.3.89
   DCMP + H2O → Deoxycytidine + Phosphate  (cytosol)
   Genes: WP_077924806.1

45. Nucleoside triphosphate pyrophosphorylase (ctp), EC 3.6.1.8
   CTP + H2O → CMP + H+ + Diphosphate  (cytosol)
   Genes: WP_077926144.1

46. Ribonucleoside triphosphate reductase  CTP, EC 1.17.4.2
   CTP + Reduced thioredoxin → DCTP + H2O + Oxidized thioredoxin  (cytosol)
   Genes: WP_077924607.1

47. Diguanylate cyclase
   2 GTP → 2 Diphosphate + Cyclic diguanosine monophosphate  (cytosol)
   Genes: WP_077924874.1 or WP_077925062.1 or WP_077925063.1 or WP_077926097.1 or WP_077926217.1 or WP_077926613.1

48. GTP amine hydrolysis (spontaneous)
   GTP + H+ + H2O → Ammonium + XTP  (cytosol)
   Genes: none (spontaneous)

49. Nucleoside triphosphate pyrophosphorylase (xtp), EC 3.6.1.66
   H2O + XTP → H+ + Diphosphate + Xanthosine 5'-phosphate  (cytosol)
   Genes: WP_077926550.1

50. 5'-nucleotidase (XMP), EC 3.1.3.5
   H2O + Xanthosine 5'-phosphate → Phosphate + Xanthosine  (cytosol)
   Genes: WP_077924806.1

51. Purine-nucleoside phosphorylase (Xanthosine), EC 2.4.2.1
   Phosphate + Xanthosine ⇌ Alpha-D-Ribose 1-phosphate + Xanthine  (cytosol)

52. Xanthine phosphoribosyltransferase, EC 2.4.2.8
   5-Phospho-alpha-D-ribose 1-diphosphate + Xanthine → Diphosphate + Xanthosine 5'-phosphate  (cytosol)
   Genes: WP_077926168.1

53. Guanine deaminase, EC 3.5.4.3
   Guanine + H+ + H2O → Ammonium + Xanthine  (cytosol)
   Genes: WP_077925136.1 or WP_077926501.1

54. Guanine phosphoribosyltransferase, EC 2.4.2.8
   Guanine + 5-Phospho-alpha-D-ribose 1-diphosphate → GMP + Diphosphate  (cytosol)
   Genes: WP_077924623.1 or WP_077926010.1 or WP_077926168.1

55. Guanylate kinase (GMP:ATP), EC 2.7.4.8
   ATP + GMP ⇌ ADP + GDP  (cytosol)
   Genes: WP_077925812.1

56. 5'-nucleotidase (GMP), EC 3.1.3.5
   GMP + H2O → Guanosine + Phosphate  (cytosol)
   Genes: WP_077924806.1

57. Guanosine kinase, EC 2.7.1.73
   ATP + Guanosine → ADP + GMP + H+  (cytosol)

58. Linear diguanylate phosphodiesterase
   H2O + 5-Phosphoguanylyl(3->5)guanosine → 2 GMP + H+  (cytosol)

59. Nucleoside-diphosphate kinase (ATP:GDP), EC 2.7.4.6
   ATP + GDP ⇌ ADP + GTP  (cytosol)
   Genes: WP_077925721.1 or WP_077926134.1

60. Nucleoside-diphosphate kinase (ATP:UDP), EC 2.7.4.6
   ATP + UDP ⇌ ADP + UTP  (cytosol)
   Genes: WP_077925721.1 or WP_077926134.1

61. Nucleoside triphosphate pyrophosphorylase (utp), EC 3.6.1.8
   H2O + UTP → H+ + Diphosphate + UMP  (cytosol)
   Genes: WP_077926144.1

62. Ribonucleoside triphosphate reductase  UTP, EC 1.17.4.2
   Reduced thioredoxin + UTP → DUTP + H2O + Oxidized thioredoxin  (cytosol)
   Genes: WP_077924607.1

63. Nicotinate-nucleotide adenylyltransferase, EC 2.7.7.18
   ATP + H+ + Nicotinate D-ribonucleotide ⇌ Deamino-NAD+ + Diphosphate  (cytosol)

64. 5'-nucleotidase (CMP), EC 3.1.3.91
   CMP + H2O → Cytidine + Phosphate  (cytosol)
   Genes: WP_077924806.1

65. 5'-nucleotidase (AMP), EC 3.1.3.5
   AMP + H2O → Adenosine + Phosphate  (cytosol)
   Genes: WP_077924806.1

66. Adenosine deaminase, EC 3.5.4.4
   Adenosine + H+ + H2O → Inosine + Ammonium  (cytosol)
   Genes: WP_077925198.1

67. Insosine kinase, EC 2.7.1.73
   ATP + Inosine → ADP + H+ + IMP  (cytosol)

68. Adenosine kinase, EC 2.7.1.74
   Adenosine + ATP → ADP + AMP + H+  (cytosol)
   Genes: WP_077925721.1

69. Nucleoside-triphosphatase (GTP), EC 3.6.5.6
   GTP + H2O → GDP + H+ + Phosphate  (cytosol)
   Genes: WP_077925473.1

70. Nucleoside triphosphate pyrophosphorylase (gtp), EC 3.6.1.8
   GTP + H2O → GMP + H+ + Diphosphate  (cytosol)
   Genes: WP_077925157.1 or WP_077926144.1

71. Nucleoside triphosphate pyrophosphorylase (atp), EC 3.6.1.8
   ATP + H2O → AMP + H+ + Diphosphate  (cytosol)
   Genes: WP_077926144.1

72. Ribonucleoside-diphosphate reductase (ADP), EC 1.17.4.1
   ADP + Reduced thioredoxin → DADP + H2O + Oxidized thioredoxin  (cytosol)
   Genes: WP_077925223.1 or WP_077925943.1 or (WP_077925932.1 and WP_077925933.1) or (WP_077925223.1 and WP_077925932.1 and WP_077925933.1)

73. Deoxyadenylate kinase, EC 2.7.4.3
   ATP + DAMP ⇌ ADP + DADP  (cytosol)
   Genes: WP_077925080.1 or WP_077925721.1

74. Nucleoside-diphosphate kinase (ATP:dADP), EC 2.7.4.6
   ATP + DADP ⇌ ADP + DATP  (cytosol)
   Genes: WP_077925721.1 or WP_077926134.1

75. Nucleoside triphosphate pyrophosphorylase (datp), EC 3.6.1.19
   DATP + H2O → DAMP + H+ + Diphosphate  (cytosol)
   Genes: WP_077926144.1

76. 5'-nucleotidase (dAMP), EC 3.1.3.89
   DAMP + H2O → Deoxyadenosine + Phosphate  (cytosol)
   Genes: WP_077924806.1

77. Ribonucleoside-diphosphate reductase (GDP), EC 1.17.4.1
   GDP + Reduced thioredoxin → DGDP + H2O + Oxidized thioredoxin  (cytosol)
   Genes: WP_077925223.1 or WP_077925943.1 or (WP_077925932.1 and WP_077925933.1) or (WP_077925223.1 and WP_077925932.1 and WP_077925933.1)

78. Deoxyguanylate kinase (dGMP:ATP), EC 2.7.4.8
   ATP + DGMP ⇌ ADP + DGDP  (cytosol)
   Genes: WP_077925812.1

79. Nucleoside-diphosphate kinase (ATP:dGDP), EC 2.7.4.6
   ATP + DGDP ⇌ ADP + DGTP  (cytosol)
   Genes: WP_077925721.1 or WP_077926134.1

80. Nucleoside triphosphate pyrophosphorylase (dgtp), EC 3.6.1.19
   DGTP + H2O → DGMP + H+ + Diphosphate  (cytosol)
   Genes: WP_077925157.1 or WP_077926144.1

81. 5'-nucleotidase (dGMP), EC 3.1.3.89
   DGMP + H2O → Deoxyguanosine + Phosphate  (cytosol)
   Genes: WP_077924806.1

82. Nucleoside triphosphate tripolyhydrolase, EC 3.1.5.1
   DGTP + H2O → Deoxyguanosine + Inorganic triphosphate  (cytosol)
   Genes: WP_077926245.1

83. Ribonucleoside-diphosphate reductase (UDP), EC 1.17.4.1
   Reduced thioredoxin + UDP → DUDP + H2O + Oxidized thioredoxin  (cytosol)
   Genes: WP_077925223.1 or WP_077925943.1 or (WP_077925932.1 and WP_077925933.1) or (WP_077925223.1 and WP_077925932.1 and WP_077925933.1)

84. Ribonucleoside-diphosphate reductase (UDP) (glutaredoxin)
   Glutaredoxin (reduced) + UDP → DUDP + Glutaredoxin (oxidized) + H2O  (cytosol)

85. Ribonucleoside triphosphate reductase  ATP, EC 1.17.4.2
   ATP + Reduced thioredoxin → DATP + H2O + Oxidized thioredoxin  (cytosol)
   Genes: WP_077924607.1

86. Ribonucleoside triphosphate reductase  GTP, EC 1.17.4.2
   GTP + Reduced thioredoxin → DGTP + H2O + Oxidized thioredoxin  (cytosol)
   Genes: WP_077924607.1